UDP-alpha-D-xylose biosynthesis in Apostasia shenzhenica

Class: Nucleotide-sugar biosynthesis. Proteins placed by automatic annotation (unreviewed entries).

Sub-pathway: UDP-alpha-D-xylose from UDP-alpha-D-glucuronate
Step 1 of 1: UDP-glucuronate decarboxylase (EC 4.1.1.35). Genes: UXS6 (AXF42_Ash017447, A0A2H9ZZ16), UXS6 (AXF42_Ash008723, A0A2I0B264)
  UDP-alpha-D-glucuronate + H(+) = UDP-alpha-D-xylose + CO2 [RHEA:23916]

Not placed at a step:
Other members. Genes: UXS1 (AXF42_Ash017425, A0A2H9ZZ19), UXS1 (AXF42_Ash014854, A0A2I0ALB8), UXS2 (AXF42_Ash013931, A0A2I0AS98), UXS2 (AXF42_Ash016033, A0A2I0B380)
